Paraburkholderia sp. 22B1P

Carbohydrate-active enzymes of this genome, by CAZy family (locus or protein name [GenBank protein]).
Taxonomy ID: 3080498
Lineage: cellular organisms; Bacteria; Pseudomonadati; Pseudomonadota; Betaproteobacteria; Burkholderiales; Burkholderiaceae; Paraburkholderia; unclassified Paraburkholderia
Glycoside Hydrolases (GH) in 68 proteins; GlycosylTransferases (GT) in 102 proteins; Carbohydrate Esterases (CE) in 8 proteins; Carbohydrate-Binding Modules (CBM) in 14 proteins

GH1 (1): PBP221_45720 [BEU24432.1]
GH2+CBM32+CBM32+CBM32 (1): PBP221_78800 [BEU27740.1]
GH3 (1): PBP221_09120 (NagZ) [BEU20772.1]
GH4 (1): PBP221_62230 [BEU26083.1]
GH8 (1): PBP221_43580 (BcsZ) [BEU24218.1]
GH13 (5): PBP221_36060 (TreY) [BEU23466.1]; PBP221_36090 (GlgX) [BEU23469.1]; PBP221_36110 (TreS) [BEU23471.1]; PBP221_77480 [BEU27608.1]; PBP221_77470 [BEU27607.1]
GH15 (1): PBP221_23160 [BEU22176.1]
GH19 (1): PBP221_81010 [BEU27961.1]
GH23 (9): PBP221_33310 [BEU23191.1]; PBP221_35650 [BEU23425.1]; PBP221_30990 [BEU22959.1]; PBP221_77460 [BEU27606.1]; PBP221_63480 [BEU26208.1]; PBP221_60300 [BEU25890.1]; PBP221_55570 [BEU25417.1]; PBP221_17070 [BEU21567.1]; PBP221_06670 [BEU20527.1]
GH23+CBM50+CBM50 (1): PBP221_09370 [BEU20797.1]
GH24 (2): PBP221_19060 [BEU21766.1]; PBP221_17030 [BEU21563.1]
GH28 (2): PBP221_46020 [BEU24462.1]; PBP221_17830 [BEU21643.1]
GH31 (1): PBP221_44100 [BEU24270.1]
GH35 (2): PBP221_73900 [BEU27250.1]; PBP221_70100 [BEU26870.1]
GH36 (1): PBP221_73890 [BEU27249.1]
GH37 (2): PBP221_47630 (TreA) [BEU24623.1]; PBP221_59960 (TreF) [BEU25856.1]
GH39 (1): PBP221_61930 [BEU26053.1]
GH42 (2): PBP221_25600 [BEU22420.1]; PBP221_70110 [BEU26871.1]
GH71 (1): PBP221_43430 [BEU24203.1]
GH73 (1): PBP221_31470 (FlgJ) [BEU23007.1]
GH77 (1): PBP221_36070 (MalQ) [BEU23467.1]
GH88 (1): PBP221_58660 [BEU25726.1]
GH102 (1): PBP221_28770 [BEU22737.1]
GH103 (1): PBP221_08150 (MltB) [BEU20675.1]
GH133 (1): PBP221_25720 [BEU22432.1]
GH135 (1): PBP221_38780 [BEU23738.1]
GH166 (1): PBP221_21350 [BEU21995.1]
GH166+CE21 (2): PBP221_47540 [BEU24614.1]; PBP221_21420 [BEU22002.1]
GH176 (1): PBP221_49600 [BEU24820.1]
GHnc (12): PBP221_26530 [BEU22513.1]; PBP221_25710 [BEU22431.1]; PBP221_44050 [BEU24265.1]; PBP221_33540 [BEU23214.1]; PBP221_38990 [BEU23759.1]; PBP221_32710 [BEU23131.1]; PBP221_75140 [BEU27374.1]; PBP221_81490 (fragment) [BEU28009.1]; PBP221_61060 [BEU25966.1]; PBP221_69620 [BEU26822.1]; PBP221_13620 [BEU21222.1]; PBP221_16570 (MltG) [BEU21517.1]
GHnc+GH13 (1): PBP221_36120 [BEU23472.1]
GT2 (25): PBP221_33600 [BEU23220.1]; PBP221_24930 [BEU22353.1]; PBP221_25230 [BEU22383.1]; PBP221_45870 [BEU24447.1]; PBP221_25180 [BEU22378.1]; PBP221_33300 [BEU23190.1]; PBP221_25080 [BEU22368.1]; PBP221_23010 [BEU22161.1]; PBP221_38200 [BEU23680.1]; PBP221_31180 [BEU22978.1]; PBP221_25060 [BEU22366.1]; PBP221_32060 [BEU23066.1]; PBP221_43560 (BcsA) [BEU24216.1]; PBP221_84490 [BEU28309.1]; PBP221_84830 [BEU28343.1]; PBP221_61950 [BEU26055.1]; PBP221_62000 [BEU26060.1]; PBP221_18390 [BEU21699.1]; PBP221_19490 [BEU21809.1]; PBP221_15490 (PgaC) [BEU21409.1]; PBP221_07500 [BEU20610.1]; PBP221_09320 [BEU20792.1]; PBP221_16980 [BEU21558.1]; PBP221_15010 [BEU21361.1]; PBP221_16360 [BEU21496.1]
GT4 (34): PBP221_22990 (fragment) [BEU22159.1]; PBP221_26310 [BEU22491.1]; PBP221_26440 [BEU22504.1]; PBP221_26370 [BEU22497.1]; PBP221_38180 [BEU23678.1]; PBP221_31810 [BEU23041.1]; PBP221_43410 [BEU24201.1]; PBP221_53860 [BEU25246.1]; PBP221_47590 (PelF) [BEU24619.1]; PBP221_43400 [BEU24200.1]; PBP221_26450 [BEU22505.1]; PBP221_25190 [BEU22379.1]; PBP221_25200 [BEU22380.1]; PBP221_26330 [BEU22493.1]; PBP221_24940 [BEU22354.1]; PBP221_38220 [BEU23682.1]; PBP221_40080 (fragment) [BEU23868.1]; PBP221_22600 [BEU22120.1]; PBP221_83790 [BEU28239.1]; PBP221_77810 [BEU27641.1]; PBP221_61880 [BEU26048.1]; PBP221_77790 [BEU27639.1]; PBP221_61910 [BEU26051.1]; PBP221_69110 [BEU26771.1]; PBP221_61970 [BEU26057.1]; PBP221_09270 [BEU20787.1]; PBP221_16320 [BEU21492.1]; PBP221_21370 (PelF) [BEU21997.1]; PBP221_19430 [BEU21803.1]; PBP221_16480 [BEU21508.1]; PBP221_07920 [BEU20652.1]; PBP221_19390 [BEU21799.1]; PBP221_16330 [BEU21493.1]; PBP221_19420 [BEU21802.1]
GT4+GT2+GT2 (1): PBP221_25090 [BEU22369.1]
GT4+GT4 (1): PBP221_16240 [BEU21484.1]
GT5 (2): PBP221_46850 (GlgA) [BEU24545.1]; PBP221_20880 (GlgA) [BEU21948.1]
GT9 (4): PBP221_50430 [BEU24903.1]; PBP221_24840 (WaaC) [BEU22344.1]; PBP221_07120 (WaaC) [BEU20572.1]; PBP221_04710 (WaaF) [BEU20331.1]
GT19 (1): PBP221_12800 (LpxB) [BEU21140.1]
GT20 (3): PBP221_23620 (OtsA) [BEU22222.1]; PBP221_16500 (OtsA) [BEU21510.1]; PBP221_09250 (OtsA) [BEU20785.1]
GT21 (2): PBP221_70810 (HpnI) [BEU26941.1]; PBP221_15620 (HpnI) [BEU21422.1]
GT26 (1): PBP221_84840 [BEU28344.1]
GT28 (1): PBP221_28550 (MurG) [BEU22715.1]
GT30 (1): PBP221_24820 (WaaA) [BEU22342.1]
GT35 (2): PBP221_51980 [BEU25058.1]; PBP221_40740 [BEU23934.1]
GT41 (6): PBP221_31950 [BEU23055.1]; PBP221_24110 [BEU22271.1]; PBP221_31940 [BEU23054.1]; PBP221_30820 [BEU22942.1]; PBP221_31990 [BEU23059.1]; PBP221_31980 [BEU23058.1]
GT51 (5): PBP221_53580 [BEU25218.1]; PBP221_29900 [BEU22850.1]; PBP221_28020 (MtgA) [BEU22662.1]; PBP221_14560 [BEU21316.1]; PBP221_18230 (PbpC) [BEU21683.1]
GT83 (1): PBP221_18360 [BEU21696.1]
GT84+GH189+GH94 (1): PBP221_83600 [BEU28220.1]
GT104 (1): PBP221_09170 (EarP) [BEU20777.1]
GT112 (1): PBP221_71230 [BEU26983.1]
GT119 (2): PBP221_28560 (FtsW) [BEU22716.1]; PBP221_00420 (RodA) [BEU19902.1]
GT121 (2): PBP221_22980 [BEU22158.1]; PBP221_38240 [BEU23684.1]
GTnc (4): PBP221_26300 [BEU22490.1]; PBP221_75620 [BEU27422.1]; PBP221_19400 [BEU21800.1]; PBP221_16350 [BEU21495.1]
CE4 (3): PBP221_40120 [BEU23872.1]; PBP221_59070 [BEU25767.1]; PBP221_14220 (PuuE) [BEU21282.1]
CE4+GH153 (1): PBP221_15480 (PgaB) [BEU21408.1]
CE9 (1): PBP221_03070 (NagA) [BEU20167.1]
CE11 (1): PBP221_28480 (LpxC) [BEU22708.1]
CBM48+GH13 (3): PBP221_36100 (GlgB) [BEU23470.1]; PBP221_46860 (GlgX) [BEU24546.1]; PBP221_36080 (TreZ) [BEU23468.1]
CBM50 (8): PBP221_40260 [BEU23886.1]; PBP221_46610 [BEU24521.1]; PBP221_43500 [BEU24210.1]; PBP221_35480 [BEU23408.1]; PBP221_81110 [BEU27971.1]; PBP221_18020 [BEU21662.1]; PBP221_07660 [BEU20626.1]; PBP221_09690 [BEU20829.1]
CBMnc+GH5 (1): PBP221_47220 [BEU24582.1]